Pathway: Cationic antimicrobial peptide (CAMP) resistance - Kocuria rosea
KEGG pathway krs01503
Organism: Kocuria rosea (Prokaryotes > Bacteria > Actinomycetota > Kocuria)
Derived from the reference map by orthology, which does not show that the pathway is active here.
Class: Human Diseases > Drug resistance: antimicrobial

Genes
EQG70_17985: N-acetylmuramoyl-L-alanine amidase [K01448; EC 3.5.1.28]
EQG70_00055: peptidylprolyl isomerase [K03767; EC 5.2.1.8]
